L-homocysteine biosynthesis in Propioniciclava flava

Class: Amino-acid biosynthesis. Proteins placed by automatic annotation (unreviewed entries).

Sub-pathway: L-homocysteine from S-adenosyl-L-homocysteine
Step 1 of 1: adenosylhomocysteinase (EC 3.13.2.1). Genes: ahcY (C1706_09710, A0A4Q2EE14)
  S-adenosyl-L-homocysteine + H2O = L-homocysteine + adenosine [RHEA:21708]
